L-histidine degradation into L-glutamate in Takifugu rubripes

Class: Amino-acid degradation. Proteins placed by automatic annotation (unreviewed entries).

Sub-pathway: N-formimidoyl-L-glutamate from L-histidine
Step 1 of 3: histidine ammonia-lyase (EC 4.3.1.3). Genes: hal (H2V2G0)
  L-histidine = trans-urocanate + NH4(+) [RHEA:21232]

Not placed at a step:
Other members. Genes: ftcd (H2RMP7)
